Path2Models BMID000000141714: Benzoxazinoid biosynthesis
Organism: Anoxybacillus flavithermus (strain DSM 21510 / WK1)
1 reaction and 3 genes.
The model assigns no subsystems; reactions are grouped by the KEGG pathway of their KEGG reaction, so a group may be only a fragment of its pathway. Arrows are two-way because the pipeline did not curate directions.

- indole + D-glyceraldehyde 3-phosphate <=> (1S,2R)-1-C-(indol-3-yl)glycerol 3-phosphate(2-) in the intracellular. (1S,2R)-1-C-(indol-3-yl)glycerol 3-phosphate D-glyceraldehyde-3-phosphate-lyase (EC 4.1.2.8, 4.2.1.20), encoded by trpA [Aflv_1106] or MetaCyc_GHEO_1180_MONOMER or MetaCyc_GHEO_1181_MONOMER. KEGG R02340.